A KEGG organism pathway
Organism: Magallana angulata (Portugese oyster) (Eukaryotes > Animals > other Protostomes > Mollusks)
Derived from the reference map by orthology, which does not show that the pathway is active here.

## Reaction sequence 1
1) L-Ornithine <=> L-Glutamate 5-semialdehyde. L-Ornithine + 2-Oxoglutarate <=> L-Glutamate 5-semialdehyde + L-Glutamate (R00667, EC 2.6.1.13). Catalysed by ornithine--oxo-acid transaminase: 128181733.
2) L-Glutamate 5-semialdehyde <=> (S)-1-Pyrroline-5-carboxylate. L-Glutamate 5-semialdehyde <=> (S)-1-Pyrroline-5-carboxylate + H2O (R03314). Non-enzymatic.
3) (S)-1-Pyrroline-5-carboxylate <=> L-Proline. L-Proline + NAD+ <=> (S)-1-Pyrroline-5-carboxylate + NADH + H+ (R01248, EC 1.5.1.2). Catalysed by pyrroline-5-carboxylate reductase: 128180102, 128185303. Alternatively: L-Proline + NADP+ <=> (S)-1-Pyrroline-5-carboxylate + NADPH + H+ (R01251, EC 1.5.1.2). Catalysed by pyrroline-5-carboxylate reductase: 128180102, 128185303.
4) L-Proline => (S)-1-Pyrroline-5-carboxylate. L-Proline + Quinone <=> (S)-1-Pyrroline-5-carboxylate + Hydroquinone (R01253, EC 1.5.5.2). Catalysed by proline dehydrogenase: 128189243.

## Reaction sequence 2
1) L-Glutamate => L-Glutamyl 5-phosphate. ATP + L-Glutamate <=> ADP + L-Glutamyl 5-phosphate (R00239, EC 2.7.2.11). Catalysed by delta-1-pyrroline-5-carboxylate synthetase: 128180654.
2) L-Glutamyl 5-phosphate => L-Glutamate 5-semialdehyde. L-Glutamate 5-semialdehyde + Orthophosphate + NADP+ <=> L-Glutamyl 5-phosphate + NADPH + H+ (R03313, EC 1.2.1.41). Catalysed by delta-1-pyrroline-5-carboxylate synthetase: 128180654.
3) L-Glutamate 5-semialdehyde <=> (S)-1-Pyrroline-5-carboxylate. L-Glutamate 5-semialdehyde <=> (S)-1-Pyrroline-5-carboxylate + H2O (R03314). Non-enzymatic.
4) (S)-1-Pyrroline-5-carboxylate <=> L-Proline. Reaction R01251 (128180102, 128185303), as in step 3 of reaction sequence 1.

## Reaction sequence 3
1) L-Arginine => L-Ornithine. L-Arginine + H2O <=> L-Ornithine + Urea (R00551, EC 3.5.3.1). Catalysed by arginase: 128178196.
2) L-Ornithine => Putrescine. L-Ornithine <=> Putrescine + CO2 (R00670, EC 4.1.1.17). Catalysed by ornithine decarboxylase: 128166771.

## Reaction sequence 4 (genes listed for only part of it)
1) Putrescine => N-Acetylputrescine. Reaction R01156. No gene is listed for this step.
2) N-Acetylputrescine => N4-Acetylaminobutanal. N-Acetylputrescine + H2O + Oxygen <=> N4-Acetylaminobutanal + Ammonia + Hydrogen peroxide (R04025, EC 1.4.3.4). Catalysed by monoamine oxidase: 128164970, 128180903, 128180904, 128175522.
3) N4-Acetylaminobutanal => 4-Acetamidobutanoate. N4-Acetylaminobutanal + NAD+ + H2O <=> 4-Acetamidobutanoate + NADH + H+ (R05050, EC 1.2.1.3). Catalysed by aldehyde dehydrogenase (NAD+): 128177101, 128183517; aldehyde dehydrogenase family 9 member A1: 128162343; aldehyde dehydrogenase family 7 member A1: 128178367.
4) 4-Acetamidobutanoate => 4-Aminobutanoate. Reaction R01987. No gene is listed for this step.

## Reaction sequence 5 (genes listed for only part of it)
1) L-Arginine => Agmatine. Reaction R00566. No gene is listed for this step.
2) Agmatine => Putrescine. Reaction R01157. No gene is listed for this step.
3) New starting compound: S-Adenosyl-L-methionine => S-Adenosylmethioninamine. S-Adenosyl-L-methionine + H+ <=> S-Adenosylmethioninamine + CO2 (R00178, EC 4.1.1.50). Catalysed by S-adenosylmethionine decarboxylase: 128183926.
4) S-Adenosylmethioninamine + Putrescine => Spermidine. S-Adenosylmethioninamine + Putrescine <=> 5'-Methylthioadenosine + Spermidine (R01920, EC 2.5.1.16). Catalysed by spermidine synthase: 128189351, 128189875.

## Further reactions
  L-Glutamate 5-semialdehyde => L-Glutamate. L-Glutamate 5-semialdehyde + NADP+ + H2O <=> L-Glutamate + NADPH + H+ (R13148, EC 1.2.1.88). Catalysed by 1-pyrroline-5-carboxylate dehydrogenase: 128190881.
  L-Arginine => L-Arginine phosphate. ATP + L-Arginine <=> ADP + L-Arginine phosphate (R00554, EC 2.7.3.3). Catalysed by arginine kinase: 128185721, 128185722, 128185723, 128185724.
  L-Arginine => N(omega)-Hydroxyarginine. L-Arginine + Oxygen + NADPH + H+ <=> N(omega)-Hydroxyarginine + NADP+ + H2O (R00558, EC 1.14.13.39). Catalysed by nitric-oxide synthase, brain: 128187314.
  N(omega)-Hydroxyarginine => Nitric oxide. NADPH + 2 N(omega)-Hydroxyarginine + 2 Oxygen + H+ <=> NADP+ + 2 Nitric oxide + 2 L-Citrulline + 2 H2O (R00111, EC 1.14.13.39). Catalysed by nitric-oxide synthase, brain: 128187314.
  4-Guanidinobutanamide => 4-Guanidinobutanoate. 4-Guanidinobutanamide + H2O <=> 4-Guanidinobutanoate + Ammonia (R03180, EC 3.5.1.4). Catalysed by amidase: 128159795, 128159796, 128159797, 128161399.
  4-Guanidinobutanoate <=> 4-Aminobutanoate. 4-Guanidinobutanoate + H2O <=> 4-Aminobutanoate + Urea (R01990, EC 3.5.3.7). Catalysed by taurocyamine/4-guanidinobutanoate/3-guanidinopropanoate hydrolase: 128180792.
  4-Aminobutanoate <=> Homocarnosine. ATP + L-Histidine + 4-Aminobutanoate <=> ADP + Orthophosphate + Homocarnosine (R01991, EC 6.3.2.11). Catalysed by carnosine synthase: 128191493, 128193255, 128155782.
  4-Aminobutanoate => Homocarnosine. Homocarnosine + H2O <=> 4-Aminobutanoate + L-Histidine (R01992, EC 3.4.13.18). Catalysed by cytosolic nonspecific dipeptidase: 128176850, 128176866.
  L-Arginine <=> Octopine. Octopine + NAD+ + H2O <=> L-Arginine + Pyruvate + NADH + H+ (R00562, EC 1.5.1.11). Catalysed by D-octopine dehydrogenase: 128165198, 128166457, 128167379, 128167958.
  Putrescine => 4-Aminobutyraldehyde. Putrescine + Oxygen + H2O <=> 4-Aminobutyraldehyde + Ammonia + Hydrogen peroxide (R01151, EC 1.4.3.22). Catalysed by diamine oxidase: 128176382, 128162365, 128163845, 128181948.
  4-Aminobutyraldehyde => 4-Aminobutanoate. 4-Aminobutyraldehyde + NADP+ + H2O <=> 4-Aminobutanoate + NADPH + H+ (R01986, EC 1.2.1.3). Catalysed by aldehyde dehydrogenase (NAD+): 128177101, 128183517; aldehyde dehydrogenase family 9 member A1: 128162343; aldehyde dehydrogenase family 7 member A1: 128178367.
  4-Aminobutyraldehyde => 4-Aminobutanoate. 4-Aminobutyraldehyde + NAD+ + H2O <=> 4-Aminobutanoate + NADH + H+ (R02549, EC 1.2.1.3). Catalysed by aldehyde dehydrogenase (NAD+): 128177101, 128183517; aldehyde dehydrogenase family 9 member A1: 128162343; aldehyde dehydrogenase family 7 member A1: 128178367.
  Putrescine => N-Acetylputrescine. Acetyl-CoA + Putrescine <=> CoA + N-Acetylputrescine (R01154, EC 2.3.1.57). Catalysed by diamine N-acetyltransferase: 128160116, 128182390, 128182391, 128182392.
  Spermine => Spermidine. Spermine + Oxygen + H2O <=> Spermidine + 3-Aminopropanal + Hydrogen peroxide (R09076, EC 1.5.3.16, 1.5.3.17). Catalysed by spermine oxidase: 128163532, 128163544, 128179720, 128181514; polyamine oxidase: 128161486.
  Spermidine => Putrescine. Spermidine + Oxygen + H2O <=> Putrescine + 3-Aminopropanal + Hydrogen peroxide (R09077, EC 1.5.3.17). Catalysed by polyamine oxidase: 128161486.
  L-Glutamate 5-semialdehyde => L-Glutamate. L-Glutamate 5-semialdehyde + NAD+ + H2O <=> L-Glutamate + NADH + H+ (R00245, EC 1.2.1.88). Catalysed by 1-pyrroline-5-carboxylate dehydrogenase: 128190881.
  (S)-1-Pyrroline-5-carboxylate => L-Glutamate. (S)-1-Pyrroline-5-carboxylate + NAD+ + 2 H2O <=> L-Glutamate + NADH + H+ (R00707, EC 1.2.1.88). Catalysed by 1-pyrroline-5-carboxylate dehydrogenase: 128190881.
  L-Proline => Hydroxyproline. L-Proline + 2-Oxoglutarate + Oxygen <=> Hydroxyproline + Succinate + CO2 (R01252, EC 1.14.11.2). Catalysed by prolyl 4-hydroxylase: 128163199, 128192187, 128193018, 128166619, 128186325, 128173084.
  Hydroxyproline => L-1-Pyrroline-3-hydroxy-5-carboxylate. Hydroxyproline + Quinone <=> L-1-Pyrroline-3-hydroxy-5-carboxylate + Hydroquinone (R03295, EC 1.5.5.3). Catalysed by hydroxyproline dehydrogenase: 128190697.
  L-1-Pyrroline-3-hydroxy-5-carboxylate => Hydroxyproline. Hydroxyproline + NAD+ <=> L-1-Pyrroline-3-hydroxy-5-carboxylate + NADH + H+ (R03291, EC 1.5.1.2). Catalysed by pyrroline-5-carboxylate reductase: 128180102, 128185303.
  L-1-Pyrroline-3-hydroxy-5-carboxylate => Hydroxyproline. Hydroxyproline + NADP+ <=> L-1-Pyrroline-3-hydroxy-5-carboxylate + NADPH + H+ (R03293, EC 1.5.1.2). Catalysed by pyrroline-5-carboxylate reductase: 128180102, 128185303.
  L-4-Hydroxyglutamate semialdehyde => L-erythro-4-Hydroxyglutamate. L-erythro-4-Hydroxyglutamate + NADH + H+ <=> L-4-Hydroxyglutamate semialdehyde + NAD+ + H2O (R05051, EC 1.2.1.88). Catalysed by 1-pyrroline-5-carboxylate dehydrogenase: 128190881.
  L-erythro-4-Hydroxyglutamate => (4R)-4-Hydroxy-2-oxoglutarate. L-erythro-4-Hydroxyglutamate + 2-Oxoglutarate <=> (4R)-4-Hydroxy-2-oxoglutarate + L-Glutamate (R05052, EC 2.6.1.1). Catalysed by aspartate aminotransferase, cytoplasmic: 128180445; aspartate aminotransferase, mitochondrial: 128190599.
  (4R)-4-Hydroxy-2-oxoglutarate => Glyoxylate + Pyruvate. (4R)-4-Hydroxy-2-oxoglutarate <=> Pyruvate + Glyoxylate (R00471, EC 4.1.3.16). Catalysed by 4-hydroxy-2-oxoglutarate aldolase: 128180636.
  L-1-Pyrroline-3-hydroxy-5-carboxylate => L-erythro-4-Hydroxyglutamate. L-1-Pyrroline-3-hydroxy-5-carboxylate + NAD+ + 2 H2O <=> L-erythro-4-Hydroxyglutamate + NADH + H+ (R04444, EC 1.2.1.88). Catalysed by 1-pyrroline-5-carboxylate dehydrogenase: 128190881.
  L-1-Pyrroline-3-hydroxy-5-carboxylate => L-erythro-4-Hydroxyglutamate. L-1-Pyrroline-3-hydroxy-5-carboxylate + NADP+ + 2 H2O <=> L-erythro-4-Hydroxyglutamate + NADPH + H+ (R04445, EC 1.2.1.88). Catalysed by 1-pyrroline-5-carboxylate dehydrogenase: 128190881.
  D-Proline => 1-Pyrroline-2-carboxylate. D-Proline + Oxygen <=> 1-Pyrroline-2-carboxylate + Hydrogen peroxide (R02894, EC 1.4.3.3). Catalysed by D-amino-acid oxidase: 128160681, 128168372.
  Peptide => L-Proline. Peptide + H2O <=> L-Proline + Peptide (R00135, EC 3.4.11.5). Catalysed by proline iminopeptidase: 128164225; cytosol aminopeptidase: 128181991.
  trans-3-Hydroxy-L-proline => 1-Pyrroline-2-carboxylate. trans-3-Hydroxy-L-proline <=> 1-Pyrroline-2-carboxylate + H2O (R04374, EC 4.2.1.77). Catalysed by trans-L-3-hydroxyproline dehydratase: 128176576, 128179101, 128175281.

The pathway described above: Arginine and proline metabolism - Magallana angulata (Portugese oyster)
KEGG pathway canu00330
Class: Metabolism > Amino acid metabolism

## Modules complete in this genome
  Polyamine biosynthesis, arginine => ornithine => putrescine (M00134)
  GABA biosynthesis, eukaryotes, putrescine => GABA (M00135)
  Proline biosynthesis, glutamate => proline (M00015)
  Proline degradation, proline => glutamate (M00970)
  Proline metabolism (M00972)
